chlorophyll cycle

Organism: Zea mays Ki11
Source: MaizeGDB_E2P2_Ki11 E2P2 pathway table (computationally predicted pathway/genome database)

Identifier: PWY-5068
Synonyms: chlorophyll b biosynthesis
Pathway class: Chlorophyll a Biosynthesis
Linked pathways: chlorophyll a -> chlorophyll a degradation I; phytyl diphosphate -> phytyl diphosphate biosynthesis; chlorophyllide a -> 3,8-divinyl-chlorophyllide a biosynthesis I (aerobic, light-dependent)
Evidence in the reference record: computational
References: PMID 9770552

Summary (from the reference record of this pathway):
General Information: Chlorophyll a (Chla) and chlorophyll b (Chlb) are the light harvesting pigments that function to capture photons and transfer them to the reaction centers. Chla and Chlb share the same structure except for the side chain at C-7 which is a methyl group in Chla and a formyl group in Chlb. Whereas the biosynthesis of Chla has been widely reported (see chlorophyll a biosynthesis I and chlorophyll a biosynthesis II), that of Chlb has been more elusive. Although it has long been known that Chla appears before Chlb when chlorophyll synthesis begins, little was known of the formation of the formyl group of Chlb. The discovery of the chlorophyllide a oxidase (CAO) showed that this enzyme was sufficient for the transition of a- to b-type chlorophyll pigments [PMID 10758481, 10468639]. The subsequent reduction of Chlb, back to Chla (and its hydrolysis to chlorophyllide a) suggested the existence of a cyclic pathway for chlorophylls interconversion [PMID 8576141, 16228557].

Reaction steps:
1. chlorophyllide b + phytyl diphosphate + 2 H+ => chlorophyll b + diphosphate (EC 2.5.1.62; RXN-7674)
   no enzyme is linked to this step in the database
   follows step 7
2. chlorophyll b + NAD(P)H => 71-hydroxychlorophyll a + NAD(P)+ (EC 1.1.1.294; RXN-7678)
   enzyme: chlorophyll(ide) b reductase, encoded by Zm00030ab119280, Zm00030ab219450
3. 71-hydroxychlorophyll a + 2 reduced ferredoxin [iron-sulfur] cluster + 2 H+ => chlorophyll a + 2 oxidized ferredoxin [iron-sulfur] cluster + H2O (EC 1.17.7.2; RXN-7679)
   enzyme: 7-hydroxymethyl chlorophyll a reductase, encoded by Zm00030ab038480, Zm00030ab189890
4. chlorophyll a + diphosphate => chlorophyllide a + phytyl diphosphate + H+ (EC 2.5.1.62; RXN1F-66)
   enzyme: chlorophyll synthase, encoded by Zm00030ab286970
5. chlorophyllide a + dioxygen + NADPH + H+ => 71-hydroxychlorophyllide a + H2O + NADP+ (EC 1.13.12.14; RXN-7676)
   no enzyme is linked to this step in the database
6. 71-hydroxychlorophyllide a + dioxygen + NADPH + H+ => 71-dihydroxychlorophyllide a + H2O + NADP+ (EC 1.13.12.14; RXN-7677)
   no enzyme is linked to this step in the database
7. 71-dihydroxychlorophyllide a => chlorophyllide b + H2O (RXN-18400; spontaneous)

Genes (5): Zm00030ab119280, Zm00030ab219450, Zm00030ab038480, Zm00030ab189890, Zm00030ab286970
